Carbohydrate-active enzymes of one genome, by CAZy family (locus or protein name [GenBank protein]).
Glycoside Hydrolases (GH) in 42 proteins; GlycosylTransferases (GT) in 59 proteins; Carbohydrate Esterases (CE) in 6 proteins; Carbohydrate-Binding Modules (CBM) in 8 proteins

GH1 (2): DCM79_04610 [UUO52334.1]; DCM79_18955 [UUO54863.1]
GH3 (2): DCM79_11385 [UUO53522.1]; DCM79_22595 [UUO57529.1]
GH4 (1): DCM79_16470 [UUO54421.1]
GH5 (1): DCM79_02490 [UUO51966.1]
GH10 (1): DCM79_00865 [UUO51682.1]
GH13 (4): DCM79_25890 (TreS) [UUO56098.1]; DCM79_05100 [UUO52420.1]; DCM79_25870 (TreY) [UUO56094.1]; DCM79_25895 [UUO56099.1]
GH15 (1): DCM79_25905 [UUO56101.1]
GH17 (1): DCM79_10965 [UUO53450.1]
GH17+GT2 (1): DCM79_10975 [UUO53452.1]
GH23 (7): DCM79_13030 [UUO53816.1]; DCM79_27760 [UUO56422.1]; DCM79_00010 [UUO51535.1]; DCM79_15855 [UUO54314.1]; DCM79_08795 [UUO57315.1]; DCM79_11460 [UUO53532.1]; DCM79_26465 [UUO57597.1]
GH39 (1): DCM79_00045 [UUO51539.1]
GH50 (1): DCM79_04605 [UUO52333.1]
GH74 (1): DCM79_00295 [UUO57162.1]
GH77 (1): DCM79_25900 (MalQ) [UUO56100.1]
GH102 (1): DCM79_06255 [UUO52619.1]
GH103 (7): DCM79_31245 [UUO57035.1]; DCM79_09465 [UUO53182.1]; DCM79_01580 [UUO51811.1]; DCM79_11265 [UUO53500.1]; DCM79_21220 [UUO55276.1]; DCM79_26310 [UUO56169.1]; DCM79_24340 [UUO57559.1]
GH176 (1): DCM79_27945 [UUO56454.1]
GH186 (1): DCM79_02135 [UUO51905.1]
GHnc (2): DCM79_25645 [UUO56055.1]; DCM79_00060 [UUO51542.1]
GT1 (3): DCM79_00285 (fragment) [UUO57161.1]; DCM79_27580 (fragment) [UUO57619.1]; DCM79_00280 (fragment) [UUO51577.1]
GT2 (13): DCM79_00270 [UUO57160.1]; DCM79_15515 [UUO54258.1]; DCM79_22755 [UUO57532.1]; DCM79_31820 [UUO57135.1]; DCM79_12260 [UUO53678.1]; DCM79_31885 [UUO57146.1]; DCM79_24830 [UUO55913.1]; DCM79_02130 [UUO51904.1]; DCM79_16400 [UUO54409.1]; DCM79_09805 [UUO57331.1]; DCM79_22985 [UUO55578.1]; DCM79_22750 [UUO55543.1]; DCM79_18170 [UUO57458.1]
GT4 (16): DCM79_00080 [UUO51546.1]; DCM79_17835 [UUO54671.1]; DCM79_27935 [UUO56452.1]; DCM79_00035 [UUO51538.1]; DCM79_18190 [UUO54733.1]; DCM79_30495 [UUO56907.1]; DCM79_00275 [UUO51576.1]; DCM79_26540 [UUO56210.1]; DCM79_18185 [UUO54732.1]; DCM79_12350 [UUO53695.1]; DCM79_00040 [UUO57157.1]; DCM79_18160 [UUO54728.1]; DCM79_00050 [UUO51540.1]; DCM79_00260 [UUO51574.1]; DCM79_17705 [UUO54646.1]; DCM79_18145 [UUO54725.1]
GT5 (2): DCM79_28065 [UUO56475.1]; DCM79_20050 [UUO55063.1]
GT9 (1): DCM79_17820 (WaaF) [UUO54668.1]
GT19 (1): DCM79_11750 (LpxB) [UUO53584.1]
GT20 (1): DCM79_04205 [UUO52264.1]
GT26 (2): DCM79_31825 [UUO57136.1]; DCM79_22730 [UUO55539.1]
GT28 (1): DCM79_26720 (MurG) [UUO56244.1]
GT30 (1): DCM79_23055 [UUO55591.1]
GT32 (1): DCM79_04980 [UUO57243.1]
GT35 (1): DCM79_03745 [UUO52177.1]
GT39 (1): DCM79_21370 [UUO55304.1]
GT41 (2): DCM79_09855 [UUO57332.1]; DCM79_09860 [UUO57333.1]
GT51 (5): DCM79_09790 (PbpC) [UUO53239.1]; DCM79_05055 [UUO52412.1]; DCM79_13290 [UUO53863.1]; DCM79_29585 [UUO56747.1]; DCM79_07170 [UUO52782.1]
GT75 (1): DCM79_18245 [UUO54743.1]
GT119 (1): DCM79_26715 (FtsW) [UUO56243.1]
GT121 (2): DCM79_17805 [UUO54665.1]; DCM79_18275 [UUO54747.1]
GTnc (3): DCM79_20890 [UUO55215.1]; DCM79_31830 [UUO57137.1]; DCM79_31870 [UUO57144.1]
CE4 (5): DCM79_13965 [UUO57388.1]; DCM79_03070 [UUO52061.1]; DCM79_03065 [UUO52060.1]; DCM79_18885 (PuuE) [UUO54852.1]; DCM79_06705 [UUO52697.1]
CE11 (1): DCM79_26755 [UUO56251.1]
CBM48+GH13 (5): DCM79_14405 (GlgX) [UUO54059.1]; DCM79_25880 (GlgX) [UUO56096.1]; DCM79_14395 (TreZ) [UUO57398.1]; DCM79_25885 [UUO56097.1]; DCM79_25875 (TreZ) [UUO56095.1]
CBM50 (2): DCM79_04390 [UUO57234.1]; DCM79_02420 [UUO51955.1]
CBM50+CBM50 (1): DCM79_11330 [UUO53512.1]

The entry described above is Bradyrhizobium sp. WBOS07.